Protein homeostasis > ubiquitin-proteasome system > ubiquitin-fold protein deconjugation > UFM deconjugation > UFM1-specific protease
Marchantia polymorpha, MapMan bin assignment (PLAZA 5.0)

Identifier: 19.2.3.4.1
Parent bin: Protein homeostasis > ubiquitin-proteasome system > ubiquitin-fold protein deconjugation > UFM deconjugation

Genes assigned to this bin (1):
- Mapoly0004s0201
